One subsystem of Gut microbiome atlas model msp_0827, a genome-scale metabolic model of unclassified Odoribacteraceae (metagenomic species pangenome msp_0827): 5 reactions.
The model file names no subsystems; reactions are grouped by the subsystem or pathway that their identifiers have in BiGG, VMH, KEGG or MetaCyc, so a group may be only a fragment of its pathway.

1. beta-D-Galactosyl-1,4-beta-D-glucosylceramide galactohydrolase, EC 3.2.1.23
   H2O + LacCer → beta D-Galactose + Glucocerebroside  (cytosol)

2. Acylneuraminyl hydrolase, EC 3.2.1.18
   H2O + GM4 → Neu5Ac + Cerebroside  (cytosol)

3. Sulfatide sulfohydrolase, EC 3.1.6.1, 3.1.6.8
   H2O + Sulfatide → Sulfate + H+ + Cerebroside  (cytosol)

4. beta-D-Galactosyl-1,4-beta-D-glucosylceramide galactohydrolase, EC 3.2.1.23
   H2O + LacCer → Galactose + Glucocerebroside  (cytosol)

5. Digalactosylceramide galactohydrolase, EC 3.2.1.22
   H2O + Digalactosylceramide → Galactose + Cerebroside  (cytosol)

Subsystem: Sphingolipid metabolism